Waddlia chondrophila 2032/99
============================

Carbohydrate-active enzymes of this genome, by CAZy family (locus or protein name [GenBank protein]).
Taxonomy ID: 765953
Lineage: cellular organisms; Bacteria; Pseudomonadati; PVC group; Chlamydiota; Chlamydiia; Parachlamydiales; Waddliaceae; Waddlia; Waddlia chondrophila
Glycoside Hydrolases (GH) in 13 proteins; GlycosylTransferases (GT) in 24 proteins; Carbohydrate Esterases (CE) in 1 proteins; Carbohydrate-Binding Modules (CBM) in 4 proteins

GH13 (2): WCH_AF03980 (Pep1A) [CCB90680.1]; WCH_AF03990 (TreS) [CCB90681.1]
GH15 (1): WCH_BJ08580 [CCB91973.1]
GH36 (1): WCH_CA12830 [CCB92148.1]
GH65 (1): WCH_BB07850 [CCB90469.1]
GH77 (2): WCH_CJ14870 (MalQ) [CCB90564.1]; WCH_DF20110 (probable fragment) [CCB90340.1]
GH171 (1): WCH_DD19200 (YbbC) (fragment) [CCB91906.1]
GH186 (1): WCH_BW11760 (OpgG) [CCB90585.1]
GHnc (1): WCH_CN15940 [CCB91800.1]
GT2 (7): WCH_BW11750 (OpgH) [CCB90584.1]; WCH_AD02170 [CCB91475.1]; WCH_AX06980 (ArnC) [CCB91834.1]; WCH_DD19610 [CCB91947.1]; WCH_CT16960 [CCB90833.1]; WCH_BX11820 [CCB91661.1]; WCH_CT17290 [CCB90866.1]
GT4 (4): WCH_DD19490 [CCB91935.1]; WCH_DD19620 [CCB91948.1]; WCH_BN09470 (YpjH) [CCB90602.1]; WCH_CA13840 [CCB92249.1]
GT5+CBM48+GH13 (1): WCH_BJ08520 (Glgb2) [CCB91967.1]
GT9 (2): WCH_AD01030 (WaaC) [CCB91361.1]; WCH_CA13770 (WaaF) [CCB92242.1]
GT19 (1): WCH_AX06970 (LpxB) [CCB91833.1]
GT20 (1): WCH_AD03270 (OtsA) [CCB91585.1]
GT28 (2): WCH_BM09280 (MurG) [CCB91070.1]; WCH_DD19560 [CCB91942.1]
GT30 (1): WCH_AD02600 (WaaA) [CCB91518.1]
GT35 (1): WCH_AF03970 [CCB90679.1]
GT119 (1): WCH_BM09290 (SpovE) [CCB91071.1]
GTnc (3): WCH_AD00910 [CCB91349.1]; WCH_AZ07290 [CCB90983.1]; WCH_AZ07300 [CCB90984.1]
CE11 (1): WCH_CF14420 (fragment) [CCB90738.1]
CBM48+GH13 (2): WCH_BQ09990 (Isa1) [CCB91631.1]; WCH_AF04000 (GlgB) [CCB90682.1]
CBM50 (1): WCH_BB08030 (AmiB) [CCB90487.1]